photorespiration

Organism: Solanum pennellii
Source: SpennelliiCyc enzyme list, placed on PMN pathways by enzyme name (computationally predicted pathway/genome database)

Identifier: PWY-181
Synonyms: C2 photorespiratory carbon oxidation cycle; PCO cycle
Pathway class: Photosynthesis
Linked pathways: glycolate -> glycolate and glyoxylate degradation II; hydrogen peroxide -> superoxide radicals degradation; 3-phospho-D-glycerate -> Calvin-Benson-Bassham cycle; D-ribulose-1,5-bisphosphate -> Calvin-Benson-Bassham cycle
Evidence in the reference record: computational

Summary (from the reference record of this pathway):
General Information: Rubisco (ribulose bisphosphate carboxylase/oxygenase) is a bifunctional enzyme that catalyzes both the carboxylation and oxygenation of D-ribulose-1,5-bisphosphate (RuBP). The carboxylation process is generally known as CO2 fixation (Calvin-Benson-Bassham cycle) whereas the oxygenation process is known as photorespiration (this pathway). Oxygenation of RuBP leads to the production of one molecule of 3-phospho-D-glycerate and one of 2-phosphoglycolate. The two substrates (O2 and CO2) are competitive with regard to rubisco, so that an increase in CO2 concentration inhibits oxygenation and vice versa. Another important factor influencing the rate of oxygenation is temperature. Photorespiration is enhanced by high temperature. The reasons for this are twofold: (i) as temperatures increase the solubility of CO2 diminishes more rapidly than that of O2 and (ii) the specificity factor (Ω) of Rubisco (which represents a measure of the relative specificity of CO2 with O2) decreases with increasing temperatures between 7°C and 35°C. Under conditions of low CO2 and high O2 concentrations, RuBP is oxidized to 3-phosphoglycerate and 2-phosphoglycolate. The latter cannot be used in the Calvin-Benson-Bassham cycle and, instead, is salvaged in the photorespiration pathway. This salvage pathway involves three types of organelles: chloroplasts, peroxisomes and mitochondria. The main features of this pathway include: (i) the conversion of two-carbon molecule, 2-phosphoglycolate, into glycine; (ii) the decarboxylation of two glycines, which generates serine, CO2 and NH3; and (iii) the conversion of the three-carbon serine into 3-phosphoglycerate, which re-enters the CO2 fixation Calvin-Benson-Bassham cycle. The first step of the pathway involves the dephosphorylation of 2-phosphoglycolate, which not only recycles Pi within the chloroplast but also prevents accumulation of 2-phosphoglycolate, a potent inhibitor of triose-P isomerase (EC 5.3.1.1). In its dephosphorylated form glycolate is exported to the cytoplasm where it is oxidized in the peroxisomes to glyoxylate. The hydrogen peroxide generated during this step is detoxified by catalases (see superoxide radicals degradation; [PMID 15012254]) in the peroxisome. Glyoxylate is then converted into glycine by two different enzymes: serine:glyoxylate aminotransferase (EC 2.6.1.45) and glutamate:glyoxylate aminotransferase (EC 2.6.1.4). The actual desired outcome is the conversion of glyoxylate into hydroxypyruvate, which is the other products of serine:glyoxylate aminotransferase (glyoxylate + L-serine ↔ hydroxypyruvate + glycine). Glycine is in fact converted into serine in the mitochondrion by glycine decarboxylase where it is extremely abundant. Glycine decarboxylase has four different subunit (P, H, T and L), which catalyze the transfer of a methylene group from glycine to tetrahydropteroyl mono-L-glutamate with the concomitant release of NH3 and CO2, and production of NADH. [Note: NH3, which is an extremely valuable resource, is efficiently refixed by glutamine synthetase (EC 6.3.1.2) in the chloroplast. Moreover, the release of CO2 during the formation of serine decreases the overall efficiency of photosynthesis.] The methylene group is then transferred to another glycine molecule to form serine by a serine hydroxylmetyltransferase (EC 2.1.2.1). Back in the peroxisome, serine is used to convert glyoxylate into hydroxypyruvate via serine:glyoxylate aminotransferase (EC 2.6.1.45) as mentioned above. The last of the peroxisome steps consists in the reduction of hydroxypyruvate into D-glycerate by an NADH-dependent hydroxypyruvate reductase. Glycerate is then redirected to the chloroplast where it is phosphorylated to 3-phospho-D-glycerate and reenters the Calvin cycle. The outcome of photorespiration is loss of CO2 and energy in photosynthetic cells. The biological function of photorespiration is not clear. One possibility is that photorespiration is necessary under conditions of high light intensity and low CO2 concentration (i.e. when stomata is closed under water stress) to dissipate excess ATP and reducing power from the photosynthesis light reactions, thus to prevent damage to the photosynthetic apparatus.

Reaction steps:
1. D-ribulose-1,5-bisphosphate + dioxygen => 2-phosphoglycolate + 3-phospho-D-glycerate + 2 H+ (EC 1.13.11; RXN-961)
   no enzyme is linked to this step in the database
2. H2O + 2-phosphoglycolate => glycolate + phosphate (EC 3.1.3.18; GPH-RXN)
   enzyme: phosphoglycolate phosphatase, encoded by Sopen04g007190, Sopen11g004410
3. glycolate + dioxygen => glyoxylate + hydrogen peroxide (EC 1.1.3.15; RXN-969)
   no enzyme is linked to this step in the database
4. glycine + hydroxypyruvate <=> glyoxylate + L-serine (EC 2.6.1.45; SERINE-GLYOXYLATE-AMINOTRANSFERASE-RXN)
   enzyme: serine-glyoxylate aminotransferase, encoded by Sopen12g034550
5. H+ + hydroxypyruvate + NADH <=> D-glycerate + NAD+ (EC 1.1.1.29; GLYCERATE-DEHYDROGENASE-RXN)
   no enzyme is linked to this step in the database
6. D-glycerate + ATP => H+ + 3-phospho-D-glycerate + ADP (EC 2.7.1.31; GLY3KIN-RXN)
   enzyme: D-glycerate 3-kinase, encoded by Sopen03g039310, Sopen00g008920
7. glycine + a tetrahydrofolate + NAD+ => a 5,10-methylenetetrahydrofolate + ammonium + CO2 + NADH (EC 1.4.1.27; GCVMULTI-RXN)
   enzyme: gcv system, encoded by Sopen02g017910
   follows step 4
8. L-glutamate + glyoxylate <=> 2-oxoglutarate + glycine (EC 2.6.1.4; GLYCINE-AMINOTRANSFERASE-RXN)
   enzyme: glycine transaminase, encoded by Sopen12g034550, Sopen01g003480, Sopen05g008170
   follows step 3
9. glycine + a 5,10-methylenetetrahydrofolate + H2O <=> L-serine + a tetrahydrofolate (EC 2.1.2.1; GLYOHMETRANS-RXN)
   enzyme: 5,10-methylenetetrahydrofolate:glycine hydroxymethyltransferase, encoded by Sopen01g046400, Sopen12g031830, Sopen12g033270, Sopen08g019100, Sopen02g036190, Sopen00g004190, Sopen05g032280
   follows step 7

Genes (15): Sopen04g007190, Sopen11g004410, Sopen12g034550, Sopen03g039310, Sopen00g008920, Sopen02g017910, Sopen01g003480, Sopen05g008170, Sopen01g046400, Sopen12g031830, Sopen12g033270, Sopen08g019100, Sopen02g036190, Sopen00g004190, Sopen05g032280
